Organism: Pedobacter frigidisoli. Proteins placed by automatic annotation (unreviewed entries).

Sub-pathway: 2-amino-4-hydroxy-6-hydroxymethyl-7,8-dihydropteridine diphosphate from 7,8-dihydroneopterin triphosphate
Step 3 of 4: dihydroneopterin aldolase (EC 4.1.2.25). Genes: folB (EZ449_20345, A0A4R0NKA9)
  7,8-dihydroneopterin = 6-hydroxymethyl-7,8-dihydropterin + glycolaldehyde [RHEA:10540]

Sub-pathway: 5,6,7,8-tetrahydrofolate from 7,8-dihydrofolate
Step 1 of 1: dihydrofolate reductase (EC 1.5.1.3). Genes: EZ449_17610 (A0A4R0NWH4)
  (6S)-5,6,7,8-tetrahydrofolate + NADP(+) = 7,8-dihydrofolate + NADPH + H(+) [RHEA:15009]

Not placed at a step:
Other members. Genes: folK (EZ449_03010, A0A4R0P572)

Pathway: tetrahydrofolate biosynthesis (cofactor biosynthesis) in Pedobacter frigidisoli.
